A KEGG organism pathway
Organism: Mixta hanseatica (Prokaryotes > Bacteria > Enterobacteria > Mixta)
Derived from the reference map by orthology, which does not show that the pathway is active here.
Only part of this genome's gene assignments is listed here.

Reactions:
5-Fluoromuconolactone => 2-Maleylacetate. 5-Fluoromuconolactone + H2O <=> 2-Maleylacetate + Hydrofluoric acid (R08120, EC 3.1.1.45). Catalysed by carboxymethylenebutenolidase: K6958_18190, K6958_18995.
4-Fluoromuconolactone => 2-Maleylacetate. 4-Fluoromuconolactone + H2O <=> 2-Maleylacetate + Hydrofluoric acid (R08121, EC 3.1.1.45). Catalysed by carboxymethylenebutenolidase: K6958_18190, K6958_18995.

Name of this pathway: Fluorobenzoate degradation - Mixta hanseatica
KEGG pathway mhan00364
Class: Metabolism > Xenobiotics biodegradation and metabolism
